# Lipid metabolism > fatty acid biosynthesis > plastidial fatty acid synthase (ptFAS) system > elongation of exogenous fatty acid chains

Organism: Digitaria exilis
Source: MapMan bin assignment (PLAZA 5.0)

Lipid metabolism > fatty acid biosynthesis > plastidial fatty acid synthase (ptFAS) system > elongation of exogenous fatty acid chains > medium-chain acyl-ACP synthetase (2):
- Dexi9A01G0001320
- Dexi9B01G0001230

Identifier: 5.1.4.6
Parent bin: Lipid metabolism > fatty acid biosynthesis > plastidial fatty acid synthase (ptFAS) system
Child terms with annotated genes: Lipid metabolism > fatty acid biosynthesis > plastidial fatty acid synthase (ptFAS) system > elongation of exogenous fatty acid chains > medium-chain acyl-ACP synthetase (2)
